Pantothenate and CoA biosynthesis - Oceanisphaera profunda
KEGG pathway opf00770
Organism: Oceanisphaera profunda (Prokaryotes > Bacteria > other Gammaproteobacteria > Oceanisphaera)
The steps and any description are KEGG's general ones. This genome's genes are matched to them by orthology.
Class: Metabolism > Metabolism of cofactors and vitamins

Pantothenate biosynthesis, valine/L-aspartate => pantothenate (module M00119, complete in this genome)
1. L-Valine <=> 3-Methyl-2-oxobutanoic acid. L-Valine + 2-Oxoglutarate <=> 3-Methyl-2-oxobutanoic acid + L-Glutamate (R01214, EC 2.6.1.42). Catalysed by branched-chain amino acid aminotransferase: CBP31_07310.
2. 3-Methyl-2-oxobutanoic acid => 2-Dehydropantoate. 5,10-Methylenetetrahydrofolate + 3-Methyl-2-oxobutanoic acid + H2O <=> Tetrahydrofolate + 2-Dehydropantoate (R01226, EC 2.1.2.11). Catalysed by 3-methyl-2-oxobutanoate hydroxymethyltransferase: CBP31_05840.
3. 2-Dehydropantoate <=> (R)-Pantoate. (R)-Pantoate + NADP+ <=> 2-Dehydropantoate + NADPH + H+ (R02472, EC 1.1.1.169). Catalysed by 2-dehydropantoate 2-reductase: CBP31_11895.
4. New starting compound: L-Aspartate => beta-Alanine. L-Aspartate <=> beta-Alanine + CO2 (R00489, EC 4.1.1.11). Catalysed by aspartate 1-decarboxylase: CBP31_05850.
5. (R)-Pantoate + beta-Alanine => Pantothenate. ATP + (R)-Pantoate + beta-Alanine <=> AMP + Diphosphate + Pantothenate (R02473, EC 6.3.2.1). Catalysed by pantoate--beta-alanine ligase: CBP31_05845.

Coenzyme A biosynthesis, pantothenate => CoA (module M00120, complete in this genome)
1. Pantothenate => D-4'-Phosphopantothenate. ATP + Pantothenate <=> ADP + D-4'-Phosphopantothenate (R03018, EC 2.7.1.33). Catalysed by type I pantothenate kinase: CBP31_06005.
2. D-4'-Phosphopantothenate => (R)-4'-Phosphopantothenoyl-L-cysteine. CTP + D-4'-Phosphopantothenate + L-Cysteine <=> CMP + Diphosphate + (R)-4'-Phosphopantothenoyl-L-cysteine (R04231, EC 6.3.2.5). Catalysed by phosphopantothenoylcysteine decarboxylase / phosphopantothenate---cysteine ligase: CBP31_08360.
3. (R)-4'-Phosphopantothenoyl-L-cysteine => Pantetheine 4'-phosphate. (R)-4'-Phosphopantothenoyl-L-cysteine <=> Pantetheine 4'-phosphate + CO2 (R03269, EC 4.1.1.36). Catalysed by phosphopantothenoylcysteine decarboxylase / phosphopantothenate---cysteine ligase: CBP31_08360.
4. Pantetheine 4'-phosphate <=> Dephospho-CoA. ATP + Pantetheine 4'-phosphate <=> Diphosphate + Dephospho-CoA (R03035, EC 2.7.7.3). Catalysed by pantetheine-phosphate adenylyltransferase: CBP31_06675.
5. Dephospho-CoA => CoA. ATP + Dephospho-CoA <=> ADP + CoA (R00130, EC 2.7.1.24). Catalysed by dephospho-CoA kinase: CBP31_10055.

Further reactions
  Pantetheine 4'-phosphate <=> Dephospho-CoA. Dephospho-CoA + H2O <=> Pantetheine 4'-phosphate + AMP (R03036, EC 3.6.1.9). Catalysed by nucleoside triphosphate diphosphatase: CBP31_10215.
  CoA + Apo-[acyl-carrier protein] => Acyl-carrier protein + Adenosine 3',5'-bisphosphate. CoA + Apo-[acyl-carrier protein] <=> Adenosine 3',5'-bisphosphate + Acyl-carrier protein (R01625, EC 2.7.8.-). Catalysed by 4'-phosphopantetheinyl transferase: CBP31_03950.
  Pyruvate => (S)-2-Acetolactate. (S)-2-Acetolactate + CO2 <=> 2 Pyruvate (R00226, EC 2.2.1.6). Catalysed by acetolactate synthase I/II/III large subunit: CBP31_05520, CBP31_07650; acetolactate synthase I/III small subunit: CBP31_05515; acetolactate synthase II small subunit: CBP31_07655.
  (S)-2-Acetolactate => (R)-2,3-Dihydroxy-3-methylbutanoate. (R)-2,3-Dihydroxy-3-methylbutanoate + NADP+ <=> (S)-2-Acetolactate + NADPH + H+ (R04439, EC 1.1.1.86). Catalysed by ketol-acid reductoisomerase: CBP31_09060.
  (R)-2,3-Dihydroxy-3-methylbutanoate => 3-Methyl-2-oxobutanoic acid. (R)-2,3-Dihydroxy-3-methylbutanoate <=> 3-Methyl-2-oxobutanoic acid + H2O (R04441, EC 4.2.1.9). Catalysed by dihydroxy-acid dehydratase: CBP31_07160, CBP31_07660.
  Pantetheine => Pantetheine 4'-phosphate. ATP + Pantetheine <=> ADP + Pantetheine 4'-phosphate (R02971, EC 2.7.1.33). Catalysed by type I pantothenate kinase: CBP31_06005.
  N-((R)-Pantothenoyl)-L-cysteine => (R)-4'-Phosphopantothenoyl-L-cysteine. ATP + N-((R)-Pantothenoyl)-L-cysteine <=> ADP + (R)-4'-Phosphopantothenoyl-L-cysteine (R04391, EC 2.7.1.33). Catalysed by type I pantothenate kinase: CBP31_06005.

Modules complete in this genome
  Valine/isoleucine biosynthesis, pyruvate => valine / 2-oxobutanoate => isoleucine (M00019)
  Pantothenate biosynthesis, valine/L-aspartate => pantothenate (M00119)
  Coenzyme A biosynthesis, pantothenate => CoA (M00120)
